EMBL GEMs Lewinella persica DSM 23188: Pyruvate metabolism
Organism: Lewinella persica DSM 23188
8 reactions and 8 genes.
The model file names no subsystems; reactions are grouped by the subsystem or pathway that their identifiers have in BiGG, VMH, KEGG or MetaCyc, so a group may be only a fragment of its pathway.

1. Acetate kinase (ACKr), EC 2.7.2.15
   Acetate + ATP <=> Acetyl phosphate + ADP  (cytosol)
   Genes: WP_020566781.1

2. Acetyl-CoA synthetase (ACS), EC 6.2.1.1
   Acetate + ATP + CoA => Acetyl-CoA + AMP + Diphosphate  (cytosol)
   Genes: WP_020569173.1 or WP_020570663.1

3. Acetaldehyde dehydrogenase (acetylating) (ACALD), EC 1.2.1.10
   Acetaldehyde + CoA + NAD+ <=> Acetyl-CoA + H+ + NADH  (cytosol)
   Genes: WP_020566692.1

4. D-Lactaldehyde NAD+ oxidoreductase (glutathione-formylating) (LALDO)
   Reduced glutathione + D-Lactaldehyde + NAD+ <=> H+ + (R)-S-Lactoylglutathione + NADH  (cytosol)
   Genes: WP_020567809.1

5. D-lactate dehydrogenase (LDH_D), EC 1.1.1.28
   D-Lactate + NAD+ <=> H+ + NADH + Pyruvate  (cytosol)

6. Pyruvate decarboxylase (PYRDC), EC 4.1.1.1
   H+ + Pyruvate => Acetaldehyde + CO2  (cytosol)
   Genes: WP_020568139.1

7. Alcohol dehydrogenase  reverse rxn  acetaldehyde   ethanol (ALCD2ir), EC 1.1.1.71
   Acetaldehyde + H+ + NADH => Ethanol + NAD+  (cytosol)
   Genes: WP_020571798.1

8. Alcohol dehydrogenase (ethanol) (ALCD2x), EC 1.1.1.71
   Ethanol + NAD+ <=> Acetaldehyde + H+ + NADH  (cytosol)
   Genes: WP_020567809.1 or WP_020569240.1 or WP_020571798.1